Pathway: Flagellar assembly - Methylobacterium oryzae
KEGG pathway mor02040
Organism: Methylobacterium oryzae (Prokaryotes > Bacteria > Alphaproteobacteria > Methylobacterium)
Genes are placed on KEGG's reference pathway by orthology. The organism may not use every step.
Class: Cellular Processes > Cell motility

[Genes]
  rpoD (MOC_0735): RNA polymerase sigma factor RpoD [K03086]
  fliM (MOC_1032): flagellar motor switch protein FliM [K02416]
  MOC_1033: Flagellar biosynthesis protein fliL [K02415]
  MOC_1034: flagellar basal-body rod protein FlgF [K02391]
  flgG (MOC_1035): flagellar basal-body rod protein FlgG [K02392]
  MOC_1036: Flagella basal body P-ring formation protein FlgA [K02386]
  flgH (MOC_1037): Flagellar L-ring protein FlgH [K02393]
  MOC_1158: Flagellar basal body rod protein FlgC [K02388]
  fliD (MOC_1572): Flagellar hook-associated protein fliD [K02406]
  MOC_2070: Flagellar hook-length control protein [K10565]
  motC (MOC_2071): Chemotaxis protein MotC [K10564]
  motB (MOC_2072): Flagellar motor rotation protein MotB [K02557]
  fliF (MOC_2074): flagellar M-ring protein FliF [K02409]
  flaA (MOC_2076): Flagellin protein FlaA [K02406]
  MOC_2077: flagellar biosynthesis protein FliP [K02419]
  fliL (MOC_2078): Flagellar biosynthesis protein fliL [K02415]
  MOC_2079: Flagellar L-ring protein FlgH [K02393]
  flgI (MOC_2081): Flagellar P-ring protein flgI [K02394]
  flgA (MOC_2082): Flagella basal body P-ring formation protein FlgA [K02386]
  MOC_2083: flagellar basal-body rod protein FlgG [K02392]
  fliE (MOC_2084): Flagellar hook-basal body complex protein FliE [K02408]
  MOC_2085: flagellar basal-body rod protein FlgC [K02388]
  flgB (MOC_2086): Flagellar basal-body rod protein FlgB [K02387]
  MOC_2093: protein of unassigned function [K02395]
  fliR (MOC_2095): Flagellar biosynthesis protein FliR [K02421]
  MOC_2096: flagellar biosynthesis protein FlhA [K02400]
  MOC_2097: Flagellar biosynthesis protein fliQ [K02420]
  MOC_2098: Flagellar basal-body rod modification protein FlgD [K02389]
  flgL (MOC_2101): Flagellar hook-associated protein flgL [K02397]
  flgK (MOC_2102): Flagellar hook-associated protein flgK [K02396]
  MOC_2103: Flagellar hook protein flgE [K02390]
  MOC_2104: Flagellum-specific ATP synthase FliI [K02412; EC 7.4.2.8]
  flgF (MOC_2105): Flagellar basal-body rod protein flgF [K02391]
  MOC_2108: Flagellar motor rotation protein MotA [K02556]
  MOC_2109: Flagellar motor switch protein FliM [K02416]
  fliN (MOC_2111): Flagellar motor switch protein FliN [K02417]
  fliG (MOC_2112): Flagellar motor switch protein FliG [K02410]
  MOC_2113: flagellar biosynthesis protein FlhB [K02401]
  flhB (MOC_2646): flagellar biosynthesis protein FlhB [K02401]
  MOC_2647: Flagellar biosynthesis protein FliR [K02421]
  fliQ (MOC_2648): Flagellar biosynthesis protein fliQ [K02420]
  MOC_2649: flagellar hook-basal body complex protein FliE [K02408]
  flgC (MOC_2650): flagellar basal-body rod protein FlgC [K02388]
  MOC_2651: Flagellar basal-body rod protein FlgB [K02387]
  MOC_2652: protein of unassigned function [K02418]
  rpoN (MOC_2862): RNA polymerase sigma-54 factor RpoN [K03092]
  MOC_3360: Flagellar hook-associated protein fliD [K02406]
  MOC_3387: Flagellar hook-associated protein fliD [K02406]
  flgE (MOC_4214): Flagellar hook protein flgE [K02390]
  MOC_4354: Surface presentation of antigens (SPOA) protein [K02417]
  motA (MOC_4967): Flagellar motor rotation protein MotA [K02556]
  MOC_4968: OmpA/MotB domain-containing protein [K02557]
  MOC_5011: OmpA/MotB domain-containing protein [K02557]
  MOC_5012: MotA/TolQ/ExbB proton channel [K02556]
  MOC_5612: Putative extracellular solute-binding protein [K02424]
  fliP (MOC_5753): flagellar biosynthesis protein FliP [K02419]
  MOC_5758: Two component, sigma54 specific, Fis family transcriptional regulator [K10943]
  MOC_5759: Flagellar motor switch protein FliN [K02417]
  fliH (MOC_5760): Putative flagellar assembly protein FliH [K02411]
  MOC_5761: Flagellar motor switch protein FliG [K02410]
  MOC_5762: flagellar M-ring protein FliF [K02409]
  flgD (MOC_5765): Flagellar basal-body rod modification protein FlgD [K02389]
  MOC_5766: Flagellar hook-length control protein fliK [K02414]
  MOC_6125: Flagellar hook protein flgE [K02390]
  MOC_6126: flagellar hook-associated protein FlgK [K02396]
  MOC_6127: protein of unassigned function [K02397]
  MOC_6131: protein of unassigned function [K02395]
  MOC_6132: Flagellar P-ring protein flgI [K02394]
  fliI (MOC_6156): Flagellum-specific ATP synthase FliI [K02412; EC 7.4.2.8]
  fliJ (MOC_6157): flagellar export protein FliJ [K02413]
  flhA (MOC_6159): flagellar biosynthesis protein FlhA [K02400]

[Related pathways]
  Bacterial chemotaxis; Bacterial secretion system
